L-threonine degradation via oxydo-reductase pathway in Paeniglutamicibacter cryotolerans

Class: Amino-acid degradation. Proteins placed by automatic annotation (unreviewed entries).

Sub-pathway: glycine from L-threonine
Step 2 of 2: glycine C-acetyltransferase (EC 2.3.1.29). Genes: kbl (E9229_002254, A0A839QKD2)
  glycine + acetyl-CoA = (2S)-2-amino-3-oxobutanoate + CoA [RHEA:20736]
